Organism: Hassallia byssoidea VB512170. Proteins placed by automatic annotation (unreviewed entries).

Member: acyl phosphate:glycerol-3-phosphate acyltransferase (EC 2.3.1.275). Genes: plsY (PI95_034715, A0A846HJD9)
  an acyl phosphate + sn-glycerol 3-phosphate = a 1-acyl-sn-glycero-3-phosphate + phosphate [RHEA:34075]
Member: phosphate acyltransferase (EC 2.3.1.274). Genes: plsX (PI95_028415, A0A846HHC5)
  a fatty acyl-[ACP] + phosphate = an acyl phosphate + holo-[ACP] [RHEA:42292]

Pathway: phospholipid metabolism (lipid metabolism) in Hassallia byssoidea VB512170.
